L-tryptophan biosynthesis in Candidatus Campylobacter infans

Class: Amino-acid biosynthesis. Proteins placed by automatic annotation (unreviewed entries).

Sub-pathway: L-tryptophan from chorismate
Step 2 of 5: anthranilate phosphoribosyltransferase (EC 2.4.2.18). Genes: trpD (CINF_0657, A0A7H9CK69)
  N-(5-phospho-beta-D-ribosyl)anthranilate + diphosphate = 5-phospho-alpha-D-ribose 1-diphosphate + anthranilate [RHEA:11768]
Step 3 of 5: phosphoribosylanthranilate isomerase (EC 5.3.1.24). Genes: trpF (CINF_0664, A0A7H9CGG7)
  N-(5-phospho-beta-D-ribosyl)anthranilate = 1-(2-carboxyphenylamino)-1-deoxy-D-ribulose 5-phosphate [RHEA:21540]
Step 4 of 5: indole-3-glycerol-phosphate synthase (EC 4.1.1.48). Genes: trpC (CINF_0787, A0A7H9CGP7)
  1-(2-carboxyphenylamino)-1-deoxy-D-ribulose 5-phosphate + H(+) = (1S,2R)-1-C-(indol-3-yl)glycerol 3-phosphate + CO2 + H2O [RHEA:23476]
Step 5 of 5: tryptophan synthase (EC 4.2.1.20). Genes: trpB (CINF_1741, A0A7H9CJB1), trpA (CINF_1740, A0A7H9CN93)
  (1S,2R)-1-C-(indol-3-yl)glycerol 3-phosphate + L-serine = D-glyceraldehyde 3-phosphate + L-tryptophan + H2O [RHEA:10532]
